A KEGG organism pathway
Organism: Penicillium psychrofluorescens (Eukaryotes > Fungi > Ascomycetes > Eurotiomycetes)
Genes are placed on KEGG's reference pathway by orthology. The organism may not use every step.
Only part of this genome's gene assignments is listed here.

## Interactions and regulation (reference wiring, genes placed by orthology)
- Key: -> activation, -| inhibition, => induced expression, =| repressed expression, --- binding, -+- dissociation, ..> indirect effect, -/- lost interaction, ... state change.
- D-Glucose is linked to gpaA/gpaB (relation type not given)
- gpaA/gpaB -> acyA
- PFLUO_LOCUS4833/PFLUO_LOCUS801/rasB -> acyA
- PFLUO_LOCUS8878 --- PFLUO_LOCUS4214
- PFLUO_LOCUS5621 -> PFLUO_LOCUS8650 (indirect effect)
- the complex of PFLUO_LOCUS2151 + PFLUO_LOCUS5931 -| the complex of PFLUO_LOCUS786 group (PFLUO_LOCUS786, PFLUO_LOCUS9286, PFLUO_LOCUS9451, PFLUO_LOCUS742, PFLUO_LOCUS5694, PFLUO_LOCUS1073, PFLUO_LOCUS3409) + PFLUO_LOCUS1005
- PFLUO_LOCUS9162 -| nimX (phosphorylation)
- PFLUO_LOCUS6490 -| the complex of PFLUO_LOCUS2291 + PFLUO_LOCUS364 + PFLUO_LOCUS7598; cdcA
- cdcA -> nimX (indirect effect)
- PFLUO_LOCUS6490 -| the complex of PFLUO_LOCUS2291 + PFLUO_LOCUS364 + PFLUO_LOCUS7598
- pkaC/PFLUO_LOCUS6317 -| PFLUO_LOCUS1380 (phosphorylation)
- PFLUO_LOCUS2418 -> PFLUO_LOCUS3790 (phosphorylation)
- PFLUO_LOCUS1125 --- PFLUO_LOCUS5704 group (PFLUO_LOCUS5704, PFLUO_LOCUS3793, PFLUO_LOCUS9516, PFLUO_LOCUS2125, PFLUO_LOCUS7013, PFLUO_LOCUS4807)
- PFLUO_LOCUS5255 group (PFLUO_LOCUS5255, PFLUO_LOCUS6253, PFLUO_LOCUS2890, PFLUO_LOCUS3923, PFLUO_LOCUS203, PFLUO_LOCUS7422) --- PFLUO_LOCUS5704 group

## Genes
- acyA (300792693): adenylate cyclase [K01768; EC 4.6.1.1]
- PFLUO_LOCUS9278 (300795649): checkpoint serine/threonine-protein kinase [K02178; EC 2.7.11.1]
- PFLUO_LOCUS5704 (300791679): DNA replication licensing factor MCM5 [K02209; EC 5.6.2.3]
- PFLUO_LOCUS3793 (300789556): DNA replication licensing factor MCM7 [K02210; EC 5.6.2.3]
- PFLUO_LOCUS9516 (300795914): DNA replication licensing factor MCM4 [K02212; EC 5.6.2.3]
- PFLUO_LOCUS8650 (300794952): serine/threonine-protein kinase CHEK1 [K02216; EC 2.7.11.1]
- PFLUO_LOCUS6490 (300792552): separase [K02365; EC 3.4.22.49]
- PFLUO_LOCUS2151 (300787733): mitotic spindle assembly checkpoint protein MAD2 [K02537]
- PFLUO_LOCUS2125 (300787704): DNA replication licensing factor MCM2 [K02540; EC 5.6.2.3]
- PFLUO_LOCUS7013 (300793134): DNA replication licensing factor MCM3 [K02541; EC 5.6.2.3]
- PFLUO_LOCUS4807 (300790683): DNA replication licensing factor MCM6 [K02542; EC 5.6.2.3]
- PFLUO_LOCUS5255 (300791180): origin recognition complex subunit 1 [K02603]
- PFLUO_LOCUS6253 (300792289): origin recognition complex subunit 2 [K02604]
- PFLUO_LOCUS2890 (300788553): origin recognition complex subunit 3 [K02605]
- PFLUO_LOCUS3923 (300789701): origin recognition complex subunit 4 [K02606]
- PFLUO_LOCUS203 (300787598): origin recognition complex subunit 5 [K02607]
- PFLUO_LOCUS7422 (300793588): origin recognition complex subunit 6 [K02608]
- PFLUO_LOCUS8878 (300795204): cell cycle checkpoint protein [K02830; EC 3.1.11.2]
- PFLUO_LOCUS9162 (300795521): mitosis inhibitor protein kinase SWE1 [K03114; EC 2.7.11.1]
- PFLUO_LOCUS786 (300794073): anaphase-promoting complex subunit 1 [K03348]
- PFLUO_LOCUS9286 (300795658): anaphase-promoting complex subunit 2 [K03349]
- PFLUO_LOCUS9451 (300795842): anaphase-promoting complex subunit 3 [K03350]
- PFLUO_LOCUS742 (300793585): anaphase-promoting complex subunit 5 [K03352]
- PFLUO_LOCUS5694 (300791667): anaphase-promoting complex subunit 6 [K03353]
- PFLUO_LOCUS1073 (300786535): anaphase-promoting complex subunit 10 [K03357]
- PFLUO_LOCUS3409 (300789130): anaphase-promoting complex subunit 11 [K03358]
- PFLUO_LOCUS1005 (300786460): cell division cycle 20, cofactor of APC complex [K03363]
- PFLUO_LOCUS1521 (300787033): serine/threonine-protein phosphatase 2A regulatory subunit A [K03456]
- pkaC (300789841): protein kinase A [K04345; EC 2.7.11.11]
- PFLUO_LOCUS6317 (300792360): protein kinase A [K04345; EC 2.7.11.11]
- PFLUO_LOCUS7380 (300793541): serine/threonine-protein phosphatase 2A catalytic subunit [K04382; EC 3.1.3.16]
- nimX (300788577): cyclin-dependent kinase [K04563; EC 2.7.11.22]
- gpaA (300791954): guanine nucleotide-binding protein G(i) subunit alpha [K04630]
- gpaB (300791988): guanine nucleotide-binding protein G(i) subunit alpha [K04630]
- phzA (300790170): serine/threonine-protein phosphatase PP1 catalytic subunit [K06269; EC 3.1.3.16]
- glcA (300793366): serine/threonine-protein phosphatase PP1 catalytic subunit [K06269; EC 3.1.3.16]
- PFLUO_LOCUS1125 (300786593): cell division control protein 45 [K06628]
- PFLUO_LOCUS364 (300789386): structural maintenance of chromosome 1 [K06636]
- cdcA (300790415): cell division cycle 14 [K06639; EC 3.1.3.16, 3.1.3.48]
- PFLUO_LOCUS5621 (300791587): DNA repair protein RAD9 [K06661]
- PFLUO_LOCUS4214 (300790025): cell cycle checkpoint protein [K06662]
- PFLUO_LOCUS2291 (300787888): structural maintenance of chromosome 3 (chondroitin sulfate proteoglycan 6) [K06669]
- PFLUO_LOCUS7598 (300793782): cohesin complex subunit SA-1/2 [K06671]
- PFLUO_LOCUS5931 (300791931): mitotic spindle assembly checkpoint protein MAD1 [K06679]
- tor (300789576): serine/threonine-protein kinase mTOR [K07203; EC 2.7.11.1]
- PFLUO_LOCUS4833 (300790712): GTPase KRas [K07827]
- PFLUO_LOCUS801 (300794241): GTPase KRas [K07827]
- rasB (300795512): GTPase KRas [K07827]
- PFLUO_LOCUS1437 (300786939): MFS transporter, SP family, sugar:H+ symporter [K08139]
- PFLUO_LOCUS1983 (300787545): MFS transporter, SP family, sugar:H+ symporter [K08139]
- PFLUO_LOCUS3183 (300788879): MFS transporter, SP family, sugar:H+ symporter [K08139]
- PFLUO_LOCUS3385 (300789103): MFS transporter, SP family, sugar:H+ symporter [K08139]
- PFLUO_LOCUS3945 (300789725): MFS transporter, SP family, sugar:H+ symporter [K08139]
- PFLUO_LOCUS3969 (300789751): MFS transporter, SP family, sugar:H+ symporter [K08139]
- PFLUO_LOCUS5941 (300791942): MFS transporter, SP family, sugar:H+ symporter [K08139]
- PFLUO_LOCUS5616 (300791581): meiotic recombination protein SPO11 [K10878]
- PFLUO_LOCUS5700 (300791675): serine/threonine-protein phosphatase 2A regulatory subunit B' [K11584]
- PFLUO_LOCUS537 (300791307): carbon catabolite-derepressing protein kinase [K12761; EC 2.7.11.1]
- PFLUO_LOCUS2418 (300788029): meiosis induction protein kinase IME2/SME1 [K12765; EC 2.7.11.1]
- PFLUO_LOCUS1380 (300786876): serine/threonine-protein kinase RIM15 [K12767; EC 2.7.11.36]
- PFLUO_LOCUS3790 (300789553): meiosis-specific transcription factor NDT80 [K12769]

The pathway described above: Meiosis - yeast - Penicillium psychrofluorescens
KEGG pathway ppsf04113
Class: Cellular Processes > Cell growth and death
